KBase model GCF_001078055.1: Fructose and mannose metabolism
Organism: Rufibacter radiotolerans
6 reactions and 6 genes.
The model file names no subsystems; reactions are grouped by the subsystem or pathway that their identifiers have in BiGG, VMH, KEGG or MetaCyc, so a group may be only a fragment of its pathway.

1. ATP:D-fructose-1-phosphate 6-phosphotransferase, EC 2.7.1.56
   ATP + D-fructose-1-phosphate <-> ADP + H+ + D-fructose-1,6-bisphosphate  (cytosol)
   Genes: TH63_RS18695

2. D-Fructose 1-phosphate D-glyceraldehyde-3-phosphate-lyase, EC 4.1.2.13
   D-fructose-1-phosphate <-> Glycerone-phosphate + D-Glyceraldehyde  (cytosol)
   Genes: TH63_RS18285

3. L-Rhamnulose-1-phosphate lactaldehyde-lyase, EC 4.1.2.19
   L-Rhamnulose 1-phosphate <-> Glycerone-phosphate + L-Lactaldehyde  (cytosol)
   Genes: TH63_RS10705

4. L-Rhamnose ketol-isomerase, EC 5.3.1.14
   L-Rhamnose <-> L-Rhamnulose  (cytosol)
   Genes: TH63_RS10700

5. D-Mannose 6-phosphate 1,6-phosphomutase, EC 5.4.2.8
   D-mannose-6-phosphate <-> D-Mannose1-phosphate  (cytosol)
   Genes: TH63_RS16345

6. GDP:D-mannose-1-phosphate guanylyltransferase, EC 2.7.7.22
   GDP + D-Mannose1-phosphate <-> Phosphate + GDP-mannose  (cytosol)
   Genes: TH63_RS02495

Genes: TH63_RS18695, TH63_RS18285, TH63_RS02495, TH63_RS10700, TH63_RS10705, TH63_RS16345